L-ascorbate biosynthesis II (L-gulose pathway)

Organism: Sphagnum fallax
Source: SfallaxCyc enzyme list, placed on PMN pathways by enzyme name (computationally predicted pathway/genome database)

Identifier: PWY4FS-11
Synonyms: vitamin C biosynthesis; L-ascorbic acid biosynthesis II
Pathway class: Ascorbate Biosynthesis
Evidence in the reference record: computational

Summary (from the reference record of this pathway):
Ascorbate (vitamin C) is an important antioxidant and an enzyme cofactor. Higher plants and higher animals (but not humans) can synthesize ascorbate. Plants provide the major dietary vitamin C source for humans. The plant ascorbate biosynthesis pathways have only been recently proposed. They differ from what was found in mammals. About the different routes of ascorbate biosynthesis in plants: The existence of alternative routes in plants and the contribution of each route to ascorbate biosynthesis in vivo have been under debate. Wheeler et al originally proposed a so called linear L-galactose pathway (see L-ascorbate biosynthesis I (L-galactose pathway)) that will require PMI (phosphomannose isomerase), PMM (phosphomannomutase) and VTC1 (GDP-D-mannose pyrophosphorylase) among the others [PMID 9620799]. The failure of detecting PMI activity in many plants in the past has prompted the search for alternative routes and the subsequent proposal of the L-gulose pathway (depicted here) [PMID 12954627], VTC2 cycle (see VTC2 cycle) [PMID 17485667], and extended VTC2 cycle (see extended VTC2 cycle) [PMID 17950389]. However, the recent detection of PMI activity in Arabidopsis, the lower ascorbate contents observed in a PMI silencing line of tobacco, and conversely the higher ascorbate contents obtained in a PMI over-expressing line, and the lower ascorbate levels in the Arabidopsis VTC1 mutants all argue in favor of the linear L-galactose pathway (reviewed in [PMID 18824398]). Another controversial is on VTC2/VTC5. Two activities of VTC2 have been reported, GDP-L-galactose phosphorylase and GDP-L-galactose: hexose-1-P guanylyltransferase. One study suggested the major activity of VTC2 being the guanylyltransferase activity [PMID 17485667], whereas another study suggested phosphorylase being the major activity of VTC2 [PMID 17462988]. The guanylyltransferase activity is critical for the VTC2 cycle and the extended VTC2 cycle. Nonetheless, both activities lead to the formation of L-galactose-1-P, an intermediate in the L-galactose pathway. Arabidopsis double mutants of VTC2/VTC5 are seedling lethal, which can be rescued by supplementation with L-galactose [PMID 17877701]. It demonstrates that the L-galactose pathway is a critical source of ascorbate, at least in Arabidopsis. The extended VTC2 cycle, includes an extra yet unidentified enzyme in comparison with the VTC2 cycle. The putative GDP-D-mannose 2"-epimerase catalyzes the reversible conversion of GDP-D-glucose to GDP-D-mannose. GDP-D-glucose, that can be formed by VTC2, strongly inhibits the GDP-D-mannose 3",5"-epimerase, another enzyme in the VTC2 cycle. Thus, the conversion of the "toxic" GDP-D-glucose by the extended VTC2 cycle puts the pathway in favor over the original VTC2 cycle (reviewed in [PMID 17950389]). In addition, the extended VTC2 cycle can make direct use of D-glucose-1-P which is derived from photosynthesis. The intermediate GDP-sugars in ascorbate biosynthesis are also substrates for cell wall polysaccharides and protein glycosylation. About this pathway: GDP-D-mannose 3",5"-epimerase converts GDP-D-mannose not only to GDP-L-galactose, an intermediate in the L-galactose pathway, but also to GDP-L-gulose. This finding prompted the proposal of the L-gulose pathway. Further more, feeding Arabidopsis cells with L-gulose or L-gulose-1,4-lactone increased ascorbate level. It again supports the existence of the L-gulose route [PMID 12954627]. The L-galactose dehydrogenase purified from pea was shown active with L-gulose, although the enzyme's substrate specificity with L-gulose (Km= 3.7 mM) was very low comparing with its preferred substrate L-galactose (Km= 0.43 mM) [PMID 12047629]. It remains to be determined whether it is has a biological role in the L-gulose pathway. L-gulose-1,4-lactone dehydrogenase activity was detected in potato tubers, in both the mitochondrial and cytosolic cell fractions [PMID 12954627].

Reactions in order:
1. GDP-α-D-mannose <=> GDP-β-L-gulose (EC 5.1.3; RXN-7771)
   enzyme: GDP-mannose 3,5-epimerase, encoded by Sphfalx02G012000
2. GDP-β-L-gulose + phosphate => H+ + β-L-gulose 1-phosphate + GDP (EC 2.7.7; RXN4FS-8)
   no enzyme is linked to this step in the database
3. β-L-gulose 1-phosphate + H2O => L-gulopyranose + phosphate (EC 3.1.3; RXN4FS-9)
   no enzyme is linked to this step in the database
4. L-gulopyranose + NAD+ => L-gulono-1,4-lactone + NADH + H+ (EC 1.1.1; RXN4FS-10)
   no enzyme is linked to this step in the database
5. L-gulono-1,4-lactone + 2 oxidized c-type cytochrome => L-ascorbate + 2 reduced c-type cytochrome + 3 H+ (EC 1.3.2; RXN-14395)
   no enzyme is linked to this step in the database

Genes (1): Sphfalx02G012000
